Phenylalanine, tyrosine and tryptophan biosynthesis - Bombus vancouverensis nearcticus
KEGG pathway bvan00400
Organism: Bombus vancouverensis nearcticus (Eukaryotes > Animals > Insects > Hymenoptera)
Projected from a reference pathway through KEGG orthologs, so not all of it need apply to this organism.
Class: Metabolism > Amino acid metabolism

Reactions
  Phenylpyruvate <=> L-Phenylalanine. L-Phenylalanine + 2-Oxoglutarate <=> Phenylpyruvate + L-Glutamate (R00694, EC 2.6.1.1, 2.6.1.5). Catalysed by tyrosine aminotransferase: Tat (117163576); aspartate aminotransferase, cytoplasmic: Got1 (117157292); aspartate aminotransferase, mitochondrial: Got2 (117164079).
  3-(4-Hydroxyphenyl)pyruvate <=> L-Tyrosine. L-Tyrosine + 2-Oxoglutarate <=> 3-(4-Hydroxyphenyl)pyruvate + L-Glutamate (R00734, EC 2.6.1.1, 2.6.1.5). Catalysed by tyrosine aminotransferase: Tat; aspartate aminotransferase, cytoplasmic: Got1; aspartate aminotransferase, mitochondrial: Got2.
  L-Phenylalanine => L-Tyrosine. Tetrahydrobiopterin + L-Phenylalanine + Oxygen <=> Dihydrobiopterin + L-Tyrosine + H2O (R01795, EC 1.14.16.1). Catalysed by phenylalanine-4-hydroxylase: Hn (117158805).
